Organism: Vaccinium macrocarpon
Source: MapMan bin assignment (PLAZA 5.0)

Genes assigned to this bin (2):
- vmacro01074
- vmacro20451

MapMan bin: Protein homeostasis > ubiquitin-proteasome system > 26S proteasome > 20S core particle > beta-type components > component beta type-5
Identifier: 19.2.5.1.2.5
Parent bin: Protein homeostasis > ubiquitin-proteasome system > 26S proteasome > 20S core particle > beta-type components
